# Lipid metabolism > phytosterol biosynthesis > phytosterol C4-demethylation complex > 3-beta hydroxysteroid dehydrogenase component CSD

Organism: Davidia involucrata
Source: MapMan bin assignment (PLAZA 5.0)

Genes assigned to this bin (4):
- Dinv44156
- Dinv16952
- Dinv29527
- Dinv05081

Identifier: 5.5.2.3
Parent bin: Lipid metabolism > phytosterol biosynthesis > phytosterol C4-demethylation complex
